RNA polymerase in Phyllobacterium zundukense Tri-48 RCAM 03910

Genome GCF_002764115.1 (Alphaproteobacteria); 7 of 16 orthologous groups present.

- RpoA, DNA-directed RNA polymerase, alpha subunit/40 kD subunit (COG0202): BLM14_RS09555 (WP_099999147.1, 337 aa)
- RpoB, DNA-directed RNA polymerase, beta subunit/140 kD subunit (COG0085): BLM14_RS09715 (WP_099999171.1, 1383 aa)
- RpoC, DNA-directed RNA polymerase, beta' subunit/160 kD subunit (COG0086): BLM14_RS09710 (WP_099999170.1, 1402 aa)
- RpoD, DNA-directed RNA polymerase, sigma subunit (sigma70/sigma32) (COG0568): BLM14_RS01700 (WP_099997817.1, 303 aa), BLM14_RS04395 (WP_099998266.1, 675 aa)
- RpoE, DNA-directed RNA polymerase specialized sigma subunit, sigma24 family (COG1595): BLM14_RS00315 (WP_099997582.1, 264 aa), BLM14_RS00325 (WP_099997583.1, 183 aa), BLM14_RS03455 (WP_099998103.1, 184 aa), BLM14_RS08950 (WP_099999047.1, 212 aa), BLM14_RS10845 (WP_099999370.1, 289 aa), BLM14_RS11675 (WP_099999514.1, 296 aa), BLM14_RS16140 (WP_100000328.1, 179 aa), BLM14_RS29195 (WP_237143732.1, 230 aa), BLM14_RS30480 (WP_100003802.1, 172 aa)
- RpoN, DNA-directed RNA polymerase specialized sigma subunit, sigma54 homolog (COG1508): BLM14_RS16895 (WP_100000458.1, 554 aa)
- RpoZ, DNA-directed RNA polymerase, subunit K/omega (COG1758): BLM14_RS11810 (WP_099999540.1, 133 aa)
Not found in this genome: RpoE (COG3343), RpoEps (COG5503), RpoF (COG1460), FliA (COG1191), RPB5 (COG2012), RPB7 (COG1095), RPB9 (COG1594), RPB11 (COG1761), RPC10 (COG1996)
